Protein ubiquitination in Atrichornis clamosus

Class: Protein modification. Proteins placed by automatic annotation (unreviewed entries).

Member: small monomeric GTPase (EC 3.6.5.2). Genes: Rab40c (ATRCLA_R13886, A0A852NGD0)
  GTP + H2O = GDP + phosphate + H(+) [RHEA:19669]
Other members. Genes: Mib1 (ATRCLA_R03284, A0A852NEU6), Rnf138 (ATRCLA_R14279, A0A852NF29), Smurf1 (ATRCLA_R06235, A0A852NGT8), Hectd1 (ATRCLA_R00917, A0A852NHG8), Rnf182_0 (ATRCLA_R03773, A0A852NHJ5), Ube4b (ATRCLA_R04730, A0A852NI70), Cbll1 (ATRCLA_R05438, A0A852NIM8), Asb13 (ATRCLA_R12002, A0A852NIT6), Klhl22 (ATRCLA_R07643, A0A852NJY3), Znrf3 (ATRCLA_R03761, A0A852NKA5), Wsb1 (ATRCLA_R03998, A0A852NKF0), Uhrf2 (ATRCLA_R10387, A0A852NKJ9), Rnf43 (ATRCLA_R08602, A0A852NKR5), Rad18 (ATRCLA_R10394, A0A852NKS3), Fbxo5 (ATRCLA_R10343, A0A852NKV0), Tiparp (ATRCLA_R00532, A0A852NL45), Asb14 (ATRCLA_R03021, A0A852NL61), Klhl17 (ATRCLA_R00347, A0A852NL67), Asb7 (ATRCLA_R13335, A0A852NL72), Asb1 (ATRCLA_R01962, A0A852NLP9), Rnf114 (ATRCLA_R02311, A0A852NM00), Nedd4 (ATRCLA_R10018, A0A852NM88), Mkrn1_0 (ATRCLA_R13107, A0A852NPJ2), Dtx4 (ATRCLA_R10202, A0A852NQ72), Ltn1_0 (ATRCLA_R12642, A0A852NQC6), Spsb4 (ATRCLA_R02285, A0A852NQN1), Siah3 (ATRCLA_R02186, A0A852NQY2), Dcaf13 (ATRCLA_R01389, A0A852NR05), Cul5 (ATRCLA_R03412, A0A852NR52), Socs4 (ATRCLA_R04889, A0A852NRB2), Asb11 (ATRCLA_R07661, A0A852NRD9), Asb9 (ATRCLA_R07658, A0A852NRS7), Rnf152 (ATRCLA_R01265, A0A852NRT1), Prpf19 (ATRCLA_R02467, A0A852NS00), Rnf146 (ATRCLA_R13251, A0A852NSG7), Fbxo25 (ATRCLA_R00989, A0A852NTD1), Anapc2 (ATRCLA_R11308, A0A852NTH0), Asb10 (ATRCLA_R00970, A0A852NTK8), Wsb2 (ATRCLA_R11225, A0A852NTN9), Mylip (ATRCLA_R06901, A0A852NUU2), Kctd21 (ATRCLA_R12881, A0A852NUZ9), Nedd4l (ATRCLA_R03532, A0A852NVC5), Dtx3l (ATRCLA_R10592, A0A852NWA3), Asb18 (ATRCLA_R10038, A0A852NWU4), Fbxo43 (ATRCLA_R12278, A0A852NX46), Traf6 (ATRCLA_R01227, A0A852NXU9), Fbxo32 (ATRCLA_R12374, A0A852NXZ8), Ubr1 (ATRCLA_R10354, A0A852NYD8), Asb4 (ATRCLA_R04209, A0A852NYE1), Socs5 (ATRCLA_R00922, A0A852NYN2), Keap1 (ATRCLA_R11574, A0A852NYZ9), March4 (ATRCLA_R09961, A0A852NZ01), Cbl (ATRCLA_R06912, A0A852NZ75), Cish (ATRCLA_R07279, A0A852NZF6), Siah2 (ATRCLA_R04872, A0A852P0Q9), Klhl36 (ATRCLA_R07131, A0A852P136), Spsb1 (ATRCLA_R11260, A0A852P156), Tulp4 (ATRCLA_R11590, A0A852P2C0), Cblb (ATRCLA_R10371, A0A852P2G2), Socs1_1 (ATRCLA_R04001, A0A852P3F8), Ltn1_1 (ATRCLA_R12643, A0A852P3J5), Klhl15 (ATRCLA_R14129, A0A852P3Q4), Dtx2 (ATRCLA_R04810, A0A852P3Y1), Cul1 (ATRCLA_R05832, A0A852P495), Fbxo45 (ATRCLA_R11148, A0A852P4E8), Chfr (ATRCLA_R09646, A0A852P4K4), Hecw1 (ATRCLA_R13610, A0A852P5X6), Sh3rf1 (ATRCLA_R10055, A0A852P639), Asb5 (ATRCLA_R13950, A0A852P6J0), Trip12 (ATRCLA_R14477, A0A852P6N4), Anapc16 (ATRCLA_R14446, A0A852P6Y0), Cul3 (ATRCLA_R11498, A0A852P7G0), Rnf2 (ATRCLA_R04000, A0A852P7N0), Cul2 (ATRCLA_R05590, A0A852P7P6), Cul4a (ATRCLA_R00308, A0A852P883), Uba6 (ATRCLA_R03793, A0A852P8B8), Ubac1 (ATRCLA_R11715, A0A852P8Q8), Klhl25 (ATRCLA_R11997, A0A852P8T8), Rnf182_1 (ATRCLA_R05246, A0A852P938), Rnf185 (ATRCLA_R13072, A0A852PA30), Klhl3 (ATRCLA_R03590, A0A852PAD0), Sh3rf3 (ATRCLA_R08369, A0A852PBA0), Crbn (ATRCLA_R05055, A0A852PBR4), Nmi_1 (ATRCLA_R15230, A0A852PBU6), Itch (ATRCLA_R13859, A0A852PC06), Anapc5 (ATRCLA_R06693, A0A852PDC8), Fbxo31 (ATRCLA_R10947, A0A852PDG0), Mib2 (ATRCLA_R10962, A0A852PDI2), Spsb3 (ATRCLA_R13567, A0A852PDU8), Asb3 (ATRCLA_R13205, A0A852PDV0), Socs6 (ATRCLA_R05915, A0A852PDY7), Uhrf1 (ATRCLA_R00863, A0A852PF55), Neurl2 (ATRCLA_R00157, A0A852PFC3), Ube4a (ATRCLA_R00128, A0A852PFG7), Dtx1 (ATRCLA_R12977, A0A852PFM5), Ddb1 (ATRCLA_R09173, A0A852PFR8), Asb2 (ATRCLA_R01303, A0A852PGP1), Siah1 (ATRCLA_R05860, A0A852PIM9), Rnf20 (ATRCLA_R02545, A0A852PLT5), Socs3 (ATRCLA_R07808, A0A852PMJ5), Asb6 (ATRCLA_R05782, A0A852PN19), Asb12 (ATRCLA_R00341, A0A852PNN0), Cul4b (ATRCLA_R04011, A0A852PNS4), Klhl21 (ATRCLA_R10233, A0A852PQ33), Asb8 (ATRCLA_R14398, A0A852PR06), Rnf166 (ATRCLA_R09491, A0A852PRN2)
